# Amino acid metabolism > biosynthesis > aspartate family > aspartate-derived amino acids > methionine > salvage pathway

Organism: Trochodendron aralioides
Source: MapMan bin assignment (PLAZA 5.0)

Amino acid metabolism > biosynthesis > aspartate family > aspartate-derived amino acids > methionine > salvage pathway > methylthioadenosine nucleosidase (MTN) (3):
- TAR625G0759
- TAR381G0601
- TAR625G0858

Amino acid metabolism > biosynthesis > aspartate family > aspartate-derived amino acids > methionine > salvage pathway > methylthioribose-1-phosphate isomerase (MTI) (1):
- TAR624G0716

Amino acid metabolism > biosynthesis > aspartate family > aspartate-derived amino acids > methionine > salvage pathway > trifunctional methylthioribulose-1-phosphate dehydratase/enolase/phosphatase (DEP) (3):
- TAR624G0879
- TAR627G0954
- TAR627G0778

Amino acid metabolism > biosynthesis > aspartate family > aspartate-derived amino acids > methionine > salvage pathway > acireductone dioxygenase (ARD) (4):
TAR362G0182, TAR362G0269, TAR369G0616, TAR633G0825

Identifier: 4.1.2.2.6.4
Parent bin: Amino acid metabolism > biosynthesis > aspartate family > aspartate-derived amino acids > methionine
Child terms with annotated genes: Amino acid metabolism > biosynthesis > aspartate family > aspartate-derived amino acids > methionine > salvage pathway > methylthioadenosine nucleosidase (MTN) (3); Amino acid metabolism > biosynthesis > aspartate family > aspartate-derived amino acids > methionine > salvage pathway > methylthioribose-1-phosphate isomerase (MTI) (1); Amino acid metabolism > biosynthesis > aspartate family > aspartate-derived amino acids > methionine > salvage pathway > trifunctional methylthioribulose-1-phosphate dehydratase/enolase/phosphatase (DEP) (3); Amino acid metabolism > biosynthesis > aspartate family > aspartate-derived amino acids > methionine > salvage pathway > acireductone dioxygenase (ARD) (4)
